Organism: Amborella trichopoda
Source: MapMan bin assignment (PLAZA 5.0)

Genes assigned to this bin (2):
- ATR0307G100
- ATR0307G134

MapMan bin: Protein translocation > nucleus > nucleocytoplasmic transport > nuclear pore complex (NPC) > outer ring > scaffold nucleoporin (ALADIN)
Identifier: 23.5.1.1.1.8
Parent bin: Protein translocation > nucleus > nucleocytoplasmic transport > nuclear pore complex (NPC) > outer ring
